# Vesicle trafficking > endocytic trafficking > Retromer-mediated protein recycling > regulatory factor (SNX2)

Organism: Citrus clementina
Source: MapMan bin assignment (PLAZA 5.0)

Genes assigned to this bin (1):
- LOC18034894 (sorting nexin 2B)

Identifier: 22.4.2.3
Parent bin: Vesicle trafficking > endocytic trafficking > Retromer-mediated protein recycling
